A KEGG organism pathway
Organism: Corynebacterium diphtheriae HC03 (Prokaryotes > Bacteria > Actinomycetota > Corynebacterium)
The steps and any description are KEGG's general ones. This genome's genes are matched to them by orthology.

[Reactions]
Dolichyl phosphate D-mannose + [Protein]-L-serine => (Man)1 (Ser/Thr)1. Dolichyl phosphate D-mannose + [Protein]-L-serine <=> Dolichyl phosphate + G13027 (R07620, EC 2.4.1.109). Catalysed by dolichyl-phosphate-mannose-protein mannosyltransferase: CDHC03_0779.

The pathway described above: Mannose type O-glycan biosynthesis - Corynebacterium diphtheriae HC03
KEGG pathway cdr00515
Class: Metabolism > Glycan biosynthesis and metabolism
